Organism: Peromyscus maniculatus bairdii. Proteins placed by automatic annotation (unreviewed entries).

Member: glutathione gamma-glutamate hydrolase (EC 3.4.19.13); gamma-glutamyltransferase (EC 2.3.2.2). Genes: Ggt7 (A0A6I9M2K2)
  glutathione + H2O = L-cysteinylglycine + L-glutamate [RHEA:28807]
  an N-terminal (5-L-glutamyl)-[peptide] + an alpha-amino acid = 5-L-glutamyl amino acid + an N-terminal L-alpha-aminoacyl-[peptide] [RHEA:23904]
  an S-substituted glutathione + H2O = an S-substituted L-cysteinylglycine + L-glutamate [RHEA:59468]
Member: glutathione gamma-glutamate hydrolase (EC 3.4.19.13); gamma-glutamyltransferase (EC 2.3.2.2); leukotriene-C4 hydrolase (EC 3.4.19.14). Genes: Ggt1 (A0A8C8U9L3)
  glutathione + H2O = L-cysteinylglycine + L-glutamate [RHEA:28807]
  an N-terminal (5-L-glutamyl)-[peptide] + an alpha-amino acid = 5-L-glutamyl amino acid + an N-terminal L-alpha-aminoacyl-[peptide] [RHEA:23904]
  an S-substituted glutathione + H2O = an S-substituted L-cysteinylglycine + L-glutamate [RHEA:59468]
  leukotriene C4 + H2O = leukotriene D4 + L-glutamate [RHEA:31563]
  (13R)-S-glutathionyl-(14S)-hydroxy-(4Z,7Z,9E,11E,16Z,19Z)-docosahexaenoate + H2O = (13R)-S-cysteinylglycyl-(14S)-hydroxy-(4Z,7Z,9E,11E,16Z,19Z)-docosahexaenoate + L-glutamate [RHEA:53512]
Member: glutathione gamma-glutamate hydrolase (EC 3.4.19.13). Genes: Ggt6 (A0A6I9M3L7)
  glutathione + H2O = L-cysteinylglycine + L-glutamate [RHEA:28807]
  an S-substituted glutathione + H2O = an S-substituted L-cysteinylglycine + L-glutamate [RHEA:59468]
Member: glutathione gamma-glutamate hydrolase (EC 3.4.19.13). Genes: Ggt6 (A0A6I9MDM7)
  an S-substituted glutathione + H2O = an S-substituted L-cysteinylglycine + L-glutamate [RHEA:59468]
  glutathione + H2O = L-cysteinylglycine + L-glutamate [RHEA:28807]

Pathway: glutathione metabolism (sulfur metabolism) in Peromyscus maniculatus bairdii.
